Organism: Populus trichocarpa
Source: MapMan bin assignment (PLAZA 5.0)

Porphobilinogen synthase (1):
- LOC7463150 (delta-aminolevulinic acid dehydratase, chloroplastic)

Porphobilinogen deaminase (2):
- LOC7457180 (porphobilinogen deaminase, chloroplastic)
- LOC7486372 (porphobilinogen deaminase, chloroplastic)

Synthase (1):
LOC18104938

MapMan bin: Coenzyme metabolism > tetrapyrrol biosynthesis > uroporphyrinogen III formation
Identifier: 7.12.2
Parent bin: Coenzyme metabolism > tetrapyrrol biosynthesis
Child terms with annotated genes: Coenzyme metabolism > tetrapyrrol biosynthesis > uroporphyrinogen III formation > porphobilinogen synthase (1); Coenzyme metabolism > tetrapyrrol biosynthesis > uroporphyrinogen III formation > porphobilinogen deaminase (2); Coenzyme metabolism > tetrapyrrol biosynthesis > uroporphyrinogen III formation > uroporphyrinogen III synthase (1)
